Polypeptide chain elongation in Furculomyces boomerangus

Class: Protein biosynthesis. Proteins placed by automatic annotation (unreviewed entries).

Other members. Genes: MEF1 (BB559_001211, A0A2T9Z2S3)
